NAD biosynthesis in Xylanimonas cellulosilytica DSM 15894

Genome GCF_000024965.1 (Actinomycetota); 7 of 9 orthologous groups present.

- NadB, Aspartate oxidase (COG0029; EC 1.4.3.16): XCEL_RS01765 (WP_012877133.1, 576 aa)
- NadA, Quinolinate synthase (COG0379; EC 2.5.1.72): XCEL_RS01770 (WP_012877134.1, 421 aa)
- NadC, Nicotinate-nucleotide pyrophosphorylase (COG0157; EC 2.4.2.19): XCEL_RS01760 (WP_012877132.1, 285 aa)
- PncB, Nicotinate phosphoribosyltransferase (COG1488; EC 6.3.4.21): XCEL_RS05250 (WP_012877825.1, 465 aa)
- NadD, Nicotinate mononucleotide adenylyltransferase (COG1057; EC 2.7.7.18): XCEL_RS11330 (WP_012879012.1, 218 aa)
- NadE, NAD+ synthase (COG0171; EC 6.3.1.5): XCEL_RS16435 (WP_012880013.1, 682 aa)
- PncC, Nicotinamide mononucleotide deamidase (COG1546; EC 3.5.1.42): XCEL_RS06215 (WP_012878010.1, 161 aa)
Not found in this genome: NadR (COG1056), NadR3 (COG3172)
